# Biosynthesis of unsaturated fatty acids - Artemia franciscana
KEGG pathway afra01040
Organism: Artemia franciscana (Eukaryotes > Animals > other Arthropods > Crustaceans)
Genes are placed on KEGG's reference pathway by orthology. The organism may not use every step.
Only part of this genome's gene assignments is listed here.
Class: Metabolism > Lipid metabolism

beta-Oxidation, peroxisome, VLCFA (module M00861, complete in this genome):
1) (6Z,9Z,12Z,15Z,18Z,21Z)-Tetracosahexaenoyl-CoA => (2E,6Z,9Z,12Z,15Z,18Z,21Z)-Tetracosaheptaenoyl-CoA. (6Z,9Z,12Z,15Z,18Z,21Z)-Tetracosahexaenoyl-CoA + Oxygen <=> (2E,6Z,9Z,12Z,15Z,18Z,21Z)-Tetracosaheptaenoyl-CoA + Hydrogen peroxide (R07934, EC 1.3.3.6). Catalysed by acyl-CoA oxidase: ACOX1 (136031979), Acox3 (136039760).
2) (2E,6Z,9Z,12Z,15Z,18Z,21Z)-Tetracosaheptaenoyl-CoA => (3R,6Z,9Z,12Z,15Z,18Z,21Z)-3-Hydroxytetracosahexaenoyl-CoA. (3R,6Z,9Z,12Z,15Z,18Z,21Z)-3-Hydroxytetracosahexaenoyl-CoA <=> (2E,6Z,9Z,12Z,15Z,18Z,21Z)-Tetracosaheptaenoyl-CoA + H2O (R07935, EC 4.2.1.119). Catalysed by (3R)-3-hydroxyacyl-CoA dehydrogenase / 3a,7a,12a-trihydroxy-5b-cholest-24-enoyl-CoA hydratase / enoyl-CoA hydratase 2: 136039060, 136039254.
3) (3R,6Z,9Z,12Z,15Z,18Z,21Z)-3-Hydroxytetracosahexaenoyl-CoA => (6Z,9Z,12Z,15Z,18Z,21Z)-3-Oxotetracosahexaenoyl-CoA. (3R,6Z,9Z,12Z,15Z,18Z,21Z)-3-Hydroxytetracosahexaenoyl-CoA + NAD+ <=> (6Z,9Z,12Z,15Z,18Z,21Z)-3-Oxotetracosahexaenoyl-CoA + NADH + H+ (R07936, EC 1.1.1.-). Catalysed by (3R)-3-hydroxyacyl-CoA dehydrogenase / 3a,7a,12a-trihydroxy-5b-cholest-24-enoyl-CoA hydratase / enoyl-CoA hydratase 2: 136039060, 136039254.
4) (6Z,9Z,12Z,15Z,18Z,21Z)-3-Oxotetracosahexaenoyl-CoA => (4Z,7Z,10Z,13Z,16Z,19Z)-Docosahexaenoyl-CoA. (4Z,7Z,10Z,13Z,16Z,19Z)-Docosahexaenoyl-CoA + Acetyl-CoA <=> CoA + (6Z,9Z,12Z,15Z,18Z,21Z)-3-Oxotetracosahexaenoyl-CoA (R07937, EC 2.3.1.176). Catalysed by sterol carrier protein 2: 136026294.
5) New starting compound: (6Z,9Z,12Z,15Z,18Z)-Tetracosapentaenoyl-CoA => (2E,6Z,9Z,12Z,15Z,18Z)-Tetracosahexaenoyl-CoA. (6Z,9Z,12Z,15Z,18Z)-Tetracosapentaenoyl-CoA + Oxygen <=> (2E,6Z,9Z,12Z,15Z,18Z)-Tetracosahexaenoyl-CoA + Hydrogen peroxide (R07950, EC 1.3.3.6). Catalysed by acyl-CoA oxidase: ACOX1, Acox3.
6) (2E,6Z,9Z,12Z,15Z,18Z)-Tetracosahexaenoyl-CoA => (3R,6Z,9Z,12Z,15Z,18Z)-3-Hydroxytetracosapentaenoyl-CoA. (3R,6Z,9Z,12Z,15Z,18Z)-3-Hydroxytetracosapentaenoyl-CoA <=> (2E,6Z,9Z,12Z,15Z,18Z)-Tetracosahexaenoyl-CoA + H2O (R07951, EC 4.2.1.119). Catalysed by (3R)-3-hydroxyacyl-CoA dehydrogenase / 3a,7a,12a-trihydroxy-5b-cholest-24-enoyl-CoA hydratase / enoyl-CoA hydratase 2: 136039060, 136039254.
7) (3R,6Z,9Z,12Z,15Z,18Z)-3-Hydroxytetracosapentaenoyl-CoA => (6Z,9Z,12Z,15Z,18Z)-3-Oxotetracosapentaenoyl-CoA. (3R,6Z,9Z,12Z,15Z,18Z)-3-Hydroxytetracosapentaenoyl-CoA + NAD+ <=> (6Z,9Z,12Z,15Z,18Z)-3-Oxotetracosapentaenoyl-CoA + NADH + H+ (R07952, EC 1.1.1.-). Catalysed by (3R)-3-hydroxyacyl-CoA dehydrogenase / 3a,7a,12a-trihydroxy-5b-cholest-24-enoyl-CoA hydratase / enoyl-CoA hydratase 2: 136039060, 136039254.
8) (6Z,9Z,12Z,15Z,18Z)-3-Oxotetracosapentaenoyl-CoA => (4Z,7Z,10Z,13Z,16Z)-Docosapentaenoyl-CoA. (4Z,7Z,10Z,13Z,16Z)-Docosapentaenoyl-CoA + Acetyl-CoA <=> CoA + (6Z,9Z,12Z,15Z,18Z)-3-Oxotetracosapentaenoyl-CoA (R07953, EC 2.3.1.176). Catalysed by sterol carrier protein 2: 136026294.

Further reactions:
- Palmitoyl-CoA => 3-Oxostearoyl-CoA + CO2 + CoA. Malonyl-CoA + Palmitoyl-CoA <=> 3-Oxostearoyl-CoA + CoA + CO2 (R07758, EC 2.3.1.199). Catalysed by elongation of very long chain fatty acids protein 6: Baldspot (136031971).
- 3-Oxostearoyl-CoA + NADPH + H+ => NADP+ + 3-Hydroxyoctadecanoyl-CoA. 3-Oxostearoyl-CoA + NADPH + H+ <=> 3-Hydroxyoctadecanoyl-CoA + NADP+ (R07759, EC 1.1.1.330). Catalysed by 17beta-estradiol 17-dehydrogenase / very-long-chain 3-oxoacyl-CoA reductase: 136026261, 136042127, 136043267.
- 3-Hydroxyoctadecanoyl-CoA => (2E)-Octadecenoyl-CoA. 3-Hydroxyoctadecanoyl-CoA <=> (2E)-Octadecenoyl-CoA + H2O (R07760, EC 4.2.1.134). Catalysed by very-long-chain (3R)-3-hydroxyacyl-CoA dehydratase: Hacd1 (136032001), Hacd2 (136041804).
- NADPH + H+ + (2E)-Octadecenoyl-CoA => Stearoyl-CoA. (2E)-Octadecenoyl-CoA + NADPH + H+ <=> Stearoyl-CoA + NADP+ (R07761, EC 1.3.1.93). Catalysed by very-long-chain enoyl-CoA reductase: Sc2 (136034444).
- Stearoyl-CoA => Oleoyl-CoA. Stearoyl-CoA + 2 Ferrocytochrome b5 + Oxygen + 2 H+ <=> Oleoyl-CoA + 2 Ferricytochrome b5 + 2 H2O (R02222, EC 1.14.19.1). Catalysed by stearoyl-CoA desaturase (Delta-9 desaturase): 136040557, 136040574, 136041047, 136041049, 136041050, 136041069.
- Palmitoyl-CoA => Palmitoleoyl-CoA. Palmitoyl-CoA + 2 Ferrocytochrome b5 + Oxygen + 2 H+ <=> Palmitoleoyl-CoA + 2 Ferricytochrome b5 + 2 H2O (R12173, EC 1.14.19.1). Catalysed by stearoyl-CoA desaturase (Delta-9 desaturase): 136040557, 136040574, 136041047, 136041049, 136041050, 136041069.

Other genes on the map:
- 136025195: very long chain fatty acid elongase 4-like [K10249; EC 2.3.1.199]
- 136034790: very long chain fatty acid elongase 7-like [K10249; EC 2.3.1.199]
- 136034667: very long chain fatty acid elongase AAEL008004-like isoform X1 [K10250; EC 2.3.1.199]
- 136037089: very long chain fatty acid elongase 7-like isoform X1 [K10250; EC 2.3.1.199]
- 136037327: very long chain fatty acid elongase 7-like isoform X1 [K10250; EC 2.3.1.199]
- 136037328: very long chain fatty acid elongase 7-like [K10250; EC 2.3.1.199]

Modules complete in this genome:
- Fatty acid elongation in endoplasmic reticulum (M00415)
- beta-Oxidation, peroxisome, VLCFA (M00861)
